Glycerolipid metabolism - Gulosibacter molinativorax
KEGG pathway gmn00561
Organism: Gulosibacter molinativorax (Prokaryotes > Bacteria > Actinomycetota > Gulosibacter)
Projected from a reference pathway through KEGG orthologs, so not all of it need apply to this organism.
Class: Metabolism > Lipid metabolism

[Sulfoquinovosyldiacylglycerol (SQDG) biosynthesis, glucose-1P => SQDG (module M01048, partly present)]
1) D-Glucose 1-phosphate => UDP-glucose. Reaction R00289. No gene is listed for this step.
2) UDP-glucose => UDP-6-sulfoquinovose. UDP-glucose + Sulfite <=> UDP-6-sulfoquinovose + H2O (R05775, EC 3.13.1.1). Catalysed by UDP-sulfoquinovose synthase: sqdB (GMOLON4_2345).
3) UDP-6-sulfoquinovose + 1,2-Diacyl-sn-glycerol => Sulfoquinovosyldiacylglycerol. UDP-6-sulfoquinovose + 1,2-Diacyl-sn-glycerol <=> Sulfoquinovosyldiacylglycerol + UDP (R06867). Catalysed by sulfoquinovosyltransferase: sqdX (GMOLON4_2346).

[Further reactions]
* 1-Acyl-sn-glycerol 3-phosphate => Phosphatidate. Phosphatidate + CoA <=> 1-Acyl-sn-glycerol 3-phosphate + Acyl-CoA (R02241, EC 2.3.1.51). Catalysed by 1-acyl-sn-glycerol-3-phosphate acyltransferase: plsC (GMOLON4_576).
* sn-Glycerol 3-phosphate => Glycerol. sn-Glycerol 3-phosphate + H2O <=> Glycerol + Orthophosphate (R00841, EC 3.1.3.21). Catalysed by glycerol-1-phosphatase: yutF (GMOLON4_377).
* Glycerol => sn-Glycerol 3-phosphate. ATP + Glycerol <=> ADP + sn-Glycerol 3-phosphate (R00847, EC 2.7.1.30). Catalysed by glycerol kinase: glpK (GMOLON4_3121).
* D-Glycerate => 2-Phospho-D-glycerate. D-Glycerate + ATP <=> 2-Phospho-D-glycerate + ADP (R08572, EC 2.7.1.165). Catalysed by glycerate 2-kinase: garK (GMOLON4_2243).
* Glycerol <=> D-Glyceraldehyde. Glycerol + NADP+ <=> D-Glyceraldehyde + NADPH + H+ (R01041, EC 1.1.1.2). Catalysed by alcohol dehydrogenase (NADP+): adhA (GMOLON4_2419).
